MapMan bin: Protein homeostasis > ubiquitin-proteasome system > 26S proteasome > 19S regulatory particle > ATPase components > regulatory component RPT4
Species: Digitaria exilis
Database: MapMan bin assignment (PLAZA 5.0)
Identifier: 19.2.5.2.1.4
Parent bin: Protein homeostasis > ubiquitin-proteasome system > 26S proteasome > 19S regulatory particle > ATPase components

Genes assigned to this bin (4):
Dexi1A01G0008220 Dexi1B01G0007900 Dexi4A01G0017000 Dexi4B01G0016760
